One subsystem of 2817476.3 (emmamglass/ProbioticsAndWomensHealth), a genome-scale metabolic model of Bacillus sanguinis: 3 reactions and 8 genes.
The model file names no subsystems; reactions are grouped by the subsystem or pathway that their identifiers have in BiGG, VMH, KEGG or MetaCyc, so a group may be only a fragment of its pathway.
Identifiers like bwd:CT694_23420 are KEGG genes, often of other species, which seem to stand in for this genome's matching genes.

- 3-Vinylcatechol + O2 → 2-Hydroxy-6-oxoocta-2,4,7-trienoate + H+ in the cytosol. rxn03704 (EC 1.13.11.2), encoded by bwd:CT694_23420 or bwd:CT694_18785.
- 2-Hydroxy-6-oxoocta-2,4,7-trienoate + H2O → H+ + Acrylate + Oxopent-4-enoate in the cytosol. 2-Hydroxy-6-oxoocta-2,4,7-trienoate formylhydrolase (EC 3.7.1.9), encoded by bsm:BSM4216_1785.
- Acrylamide + H2O → Acrylate + NH3 in the cytosol. Acrylamidase (EC 3.5.1.4), encoded by bcz:BCE33L2342 or vei:Veis_0353 or lagg:B0E33_10030 or bwd:CT694_11220 or fbt:D770_25305.

Subsystem: Styrene degradation